Methionine Metabolism in Acinetobacter equi 114
Subsystem of EMBL GEMs Acinetobacter equi 114, a genome-scale metabolic model of Acinetobacter equi 114. It holds 14 reactions and 15 genes.
The model file names no subsystems; reactions are grouped by the subsystem or pathway that their identifiers have in BiGG, VMH, KEGG or MetaCyc, so a group may be only a fragment of its pathway.

1. Cystathionine b-lyase, EC 4.4.1.8
   L-Cystathionine + H2O → L-Homocysteine + Ammonium + Pyruvate  (cytosol)
   Genes: WP_054580380.1

2. Adenosylhomocysteinase, EC 3.3.1.1
   S-Adenosyl-L-homocysteine + H2O ⇌ Adenosine + L-Homocysteine  (cytosol)
   Genes: WP_054582317.1

3. Methionine synthase, EC 2.1.1.13
   5-Methyltetrahydrofolate + L-Homocysteine → H+ + L-Methionine + 5,6,7,8-Tetrahydrofolate  (cytosol)
   Genes: WP_054582461.1

4. Methionine adenosyltransferase, EC 2.5.1.6
   ATP + H2O + L-Methionine → S-Adenosyl-L-methionine + Phosphate + Diphosphate  (cytosol)
   Genes: WP_054582097.1

5. Cytosine 5 methyltransferase, EC 2.1.1.37
   S-Adenosyl-L-methionine + Cytosine ⇌ S-Adenosyl-L-homocysteine + H+ + 5-Methylcytosine  (cytosol)

6. S-adenosylhomocysteine nucleosidase, EC 3.2.2.9
   S-Adenosyl-L-homocysteine + H2O → Adenine + S-Ribosyl-L-homocysteine  (cytosol)
   Genes: WP_054580697.1 or WP_054581400.1

7. Methionine g lyase, EC 4.4.1.11
   H2O + L-Methionine → 2-Oxobutanoate + Ammonium + Methanethiol  (cytosol)
   Genes: WP_054581813.1

8. Methionine oxidation (spontaneous)
   Hydrogen peroxide + L-Methionine → H2O + L-Methionine Sulfoxide  (cytosol)
   Genes: none (spontaneous)

9. L-methionine-S-oxide reductase, EC 1.8.4.14
   L-Methionine Sulfoxide + Reduced thioredoxin → H2O + L-Methionine + Oxidized thioredoxin  (cytosol)
   Genes: WP_054580977.1 or (WP_054580197.1 and WP_054580977.1) or (WP_054580977.1 and WP_054581040.1)

10. Methionine oxidation 2 (spontaneous)
   Hydrogen peroxide + L-Methionine → H2O + L-methionine-R-sulfoxide  (cytosol)
   Genes: none (spontaneous)

11. L-methionine-R-sulfoxide reductase, EC 1.8.4.14
   L-methionine-R-sulfoxide + Reduced thioredoxin → H2O + L-Methionine + Oxidized thioredoxin  (cytosol)
   Genes: WP_054580977.1 or (WP_054580197.1 and WP_054582191.1) or (WP_054581040.1 and WP_054582191.1)

12. METS, EC 2.1.1.13
   5-Methyltetrahydrofolate + L-Homocysteine → L-Methionine + 5,6,7,8-Tetrahydrofolate  (cytosol)
   Genes: WP_054582461.1

13. Homoserine O trans acetylase, EC 2.3.1.31
   Acetyl-CoA + L-Homoserine ⇌ CoA + O Acetyl L homoserine  (cytosol)
   Genes: WP_054580645.1 or (WP_054580287.1 and WP_054580288.1)

14. O acetylhomoserine  thiol  lyase, EC 2.5.1.49
   Hydrogen sulfide + O Acetyl L homoserine → Acetate + H+ + L-Homocysteine  (cytosol)
   Genes: WP_054580871.1

Genes: WP_054582317.1, WP_054580697.1, WP_054581400.1, WP_054580871.1, WP_054580380.1, WP_054580645.1, WP_054580287.1, WP_054580288.1, WP_054582097.1, WP_054581813.1, WP_054582461.1, WP_054580977.1, WP_054580197.1, WP_054581040.1, WP_054582191.1